Organism: Pieris macdunnoughi. Proteins placed by automatic annotation (unreviewed entries).

Member: thymidylate synthase (EC 2.1.1.45). Genes: PMACD_LOCUS7373 (A0A821S8T3)
  dUMP + (6R)-5,10-methylene-5,6,7,8-tetrahydrofolate = 7,8-dihydrofolate + dTMP [RHEA:12104]

Pathway: dTTP biosynthesis (pyrimidine metabolism) in Pieris macdunnoughi.
